SLBP Dependent Processing of Replication-Dependent Histone Pre-mRNAs

Organism: Mus musculus
Source: Reactome R-MMU-77588; GO: mRNA 3'-end processing by stem-loop binding and cleavage (GO:0006398)

Inferred computationally, by protein orthology, from the curated human pathway; names of forms and residue numbers follow that pathway's proteins.

Evidence (PubMed): 2017161, 8479907

Parent pathway: Processing of Capped Intronless Pre-mRNA

Steps in order:

Reaction 1: Binding of SLBP to Replication-Dependent Histone Pre-mRNA
Capped Intronless Histone pre-mRNA:CBC complex + SLBP → Capped Intronless Histone pre-mRNA:CBP80:CBP20:SLBP
Takes place in: nucleoplasm
Where:
  Capped Intronless Histone pre-mRNA:CBC complex = complex of Cap Binding Complex (CBC), Intronless Histone pre-mRNA
  Cap Binding Complex (CBC) = complex of NCBP1, NCBP2
  Capped Intronless Histone pre-mRNA:CBP80:CBP20:SLBP = complex of Capped Intronless Histone pre-mRNA:CBC complex, SLBP
Evidence (PubMed): 9049306, 10207079, 8957003
Follows, from another pathway: Recognition and binding of the mRNA cap by the cap-binding complex (in mRNA Capping)
Next: step 2

Reaction 2: Recruitment of U7 snRNP:ZFP100 complex to the SLBP Bound Pre-mRNA
Capped Intronless Histone pre-mRNA:CBP80:CBP20:SLBP + U7 snRNP:ZNF473 → Capped Intronless Histone pre-mRNA:CBP80:CBP20:SLBP:ZFP100 Complex
Takes place in: nucleoplasm
Where:
  U7 snRNP:ZNF473 = complex of U7 snRNP-specific Sm core complex, ZNF473 (Zfp473)
  U7 snRNP-specific Sm core complex = complex of U7 snRNA, SNRPF, SNRPB, SNRPE, LSM10, LSM11, SNRPG, SNRPD3
  Capped Intronless Histone pre-mRNA:CBP80:CBP20:SLBP:ZFP100 Complex = complex of Capped Intronless Histone pre-mRNA:CBP80:CBP20:SLBP, U7 snRNP:ZNF473
Evidence (PubMed): 3022153
Next: step 3

Reaction 3: Cleavage of the 3'-end of Replication Dependent Histone Pre-mRNA
Capped Intronless Histone pre-mRNA:CBP80:CBP20:SLBP:ZFP100 Complex → Mature Intronless transcript derived Histone mRNA:SLBP:CBP80:CBP20 + U7 snRNP:ZNF473
Takes place in: nucleoplasm
Where:
  Mature Intronless transcript derived Histone mRNA:SLBP:CBP80:CBP20 = complex of SLBP, Mature Intronless transcript derived Histone mRNA, NCBP1, NCBP2
Evidence (PubMed): 8479907
Leads on, in another pathway, to: Docking of Mature Replication Dependent Histone mRNA with the NPC (in Transport of the SLBP Dependant Mature mRNA)

Members (11): Lsm10, Lsm11, Ncbp1, Ncbp2, Slbp, Snrpb, Snrpd3, Snrpe, Snrpf, Snrpg, Zfp473